Synthesis of PIPs at the late endosome membrane

Organism: Bos taurus
Source: Reactome R-BTA-1660517; GO: phosphatidylinositol biosynthetic process (GO:0006661)

Inferred computationally, by protein orthology, from the curated human pathway; names of forms and residue numbers follow that pathway's proteins.

References, PMID: 18950639, 18524850, 10805725, 17556371, 11733541, 17651088

Parent pathway: PI Metabolism

Steps, following the curated links (steps without a link are placed after those that make their inputs):

Reaction 1: PI(3,5)P2 is dephosphorylated to PI3P by FIG4 at the late endosome membrane
Equation: H2O [cytosol] + PI(3,5)P2 [late endosome membrane] -> PI3P [late endosome membrane] + Pi [cytosol]
Enzyme or catalyst: PIKFYVE:VAC14:FIG4 [late endosome membrane], phosphatidylinositol-3,5-bisphosphate 5-phosphatase activity (active unit: FIG4) (EC 3.1.3)
Where:
  PI(3,5)P2 = 1-phosphatidyl-1D-myo-inositol 3,5-bisphosphate(5-)
  PI3P = 1-phosphatidyl-1D-myo-inositol 3-phosphate(3-)
  PIKFYVE:VAC14:FIG4 = complex of VAC14, PIKFYVE, FIG4
References, PMID: 18950639, 17556371
Next: step 2

Reaction 2: PI3P is dephosphorylated to PI by MTM proteins at the late endosome membrane
Equation: PI3P [late endosome membrane] + H2O [cytosol] -> Pi [cytosol] + PI [late endosome membrane]
Enzyme or catalyst: MTM(3) [cytosol], phosphatidylinositol-3-phosphate phosphatase activity (EC 3.1.3.64)
Where:
  PI = 1-phosphatidyl-1D-myo-inositol(1-)
  MTM(3) = any of MTM1, MTMR2, A0A3Q1MQY4, MTMR7
References, PMID: 14660569, 18524850, 12890864, 16787938, 11733541, 17651088, 14722070
Next: step 3

Reaction 3: PI is phosphorylated to PI3P by PIK3C2A/3 at the late endosome membrane
Equation: PI [late endosome membrane] + ATP [cytosol] -> PI3P [late endosome membrane] + ADP [cytosol]
Enzyme or catalyst: PIK3C2A/3 [cytosol], 1-phosphatidylinositol-3-kinase activity (EC 2.7.1.137)
Where:
  PIK3C2A/3 = any of PIK3C3:Mn2+:PIK3R4:Mn2+, PIK3C2A:Ca2+/Mg2+
  PIK3C3:Mn2+:PIK3R4:Mn2+ = complex of PIK3R4:Mn2+, PIK3C3:Mn2+
  PIK3R4:Mn2+ = complex of Mn2+, PIK3R4
  PIK3C3:Mn2+ = complex of PIK3C3, Mn2+
  PIK3C2A:Ca2+/Mg2+ = complex of PIK3C2A, Ca2+/Mg2+
  Ca2+/Mg2+ = any of Ca2+, Mg2+
References, PMID: 7628435, 8999962, 10766823, 10805725, 17651088
Next: step 2

Reaction 4: PI(3,5)P2 is dephosphorylated to PI5P by MTM proteins at the late endosome membrane
Equation: H2O [cytosol] + PI(3,5)P2 [late endosome membrane] -> Pi [cytosol] + PI5P [late endosome membrane]
Enzyme or catalyst: MTM(3) [cytosol], phosphatidylinositol-3,5-bisphosphate 3-phosphatase activity (EC 3.1.3.95)
Where:
  PI5P = 1-phosphatidyl-1D-myo-inositol 5-phosphate(3-)
References, PMID: 14660569, 18524850, 12890864, 16787938, 17651088, 14722070

Members (10): A0A3Q1MQY4, FIG4, MTM1, MTMR2, MTMR7, PIK3C2A, PIK3C3, PIK3R4, PIKFYVE, VAC14